Mismatch repair - Aeromicrobium sp. A1-2
KEGG pathway aeb03430
Organism: Aeromicrobium sp. A1-2 (Prokaryotes > Bacteria > Actinomycetota > Aeromicrobium)
Genes are placed on KEGG's reference pathway by orthology. The organism may not use every step.
Class: Genetic Information Processing > Replication and repair

Genes:
- pcrA (C6I20_01935): DNA helicase PcrA [K03657; EC 5.6.2.4]
- C6I20_02655: ATP-dependent DNA helicase [K03657; EC 5.6.2.4]
- C6I20_02670: ATP-dependent DNA helicase [K03657; EC 5.6.2.4]
- C6I20_11640: exodeoxyribonuclease VII large subunit [K03601; EC 3.1.11.6]
- C6I20_11645: exodeoxyribonuclease VII small subunit [K03602; EC 3.1.11.6]
- C6I20_08775: single-stranded DNA-binding protein [K03111]
- C6I20_15695: single-stranded DNA-binding protein [K03111]
- C6I20_05775: DNA polymerase III subunit alpha [K02337; EC 2.7.7.7]
- C6I20_15475: DNA polymerase III subunit beta [K02338; EC 2.7.7.7]
- C6I20_14505: DNA polymerase III subunit gamma/tau [K02343; EC 2.7.7.7]
- holA (C6I20_04465): DNA polymerase III subunit delta [K02340; EC 2.7.7.7]
- C6I20_14025: DNA polymerase III subunit delta' [K02341; EC 2.7.7.7]
- C6I20_05515: DEDD exnuclease domain-containing protein [K02342; EC 2.7.7.7]
- C6I20_13480: DNA polymerase III subunit epsilon [K02342; EC 2.7.7.7]
- C6I20_10060: DNA ligase (NAD(+)) LigA [K01972; EC 6.5.1.2]
